Organism: Cryptosporidium ubiquitum. Proteins placed by automatic annotation (unreviewed entries).

Member: tRNA (guanine(46)-N(7))-methyltransferase (EC 2.1.1.33). Genes: cubi_02690 (A0A1J4MI52)
  guanosine(46) in tRNA + S-adenosyl-L-methionine = N(7)-methylguanosine(46) in tRNA + S-adenosyl-L-homocysteine [RHEA:42708]

Pathway: N(7)-methylguanine-tRNA biosynthesis (trna modification) in Cryptosporidium ubiquitum.
